Protoheme biosynthesis in Gallibacterium genomosp. 2

Class: Porphyrin-containing compound metabolism. Proteins placed by automatic annotation (unreviewed entries).

Sub-pathway: protoheme from protoporphyrin-IX
Step 1 of 1: protoporphyrin ferrochelatase (EC 4.98.1.1); coproporphyrin ferrochelatase (EC 4.99.1.9). Genes: hemH (P375_10180, A0A0A2XYQ8)
  heme b + 2 H(+) = protoporphyrin IX + Fe(2+) [RHEA:22584]
  Fe-coproporphyrin III + 2 H(+) = coproporphyrin III + Fe(2+) [RHEA:49572]

Not placed at a step:
Other members. Genes: P375_07600 (A0A0A2XGJ1)
